Purine metabolism - Sinomonas atrocyanea
KEGG pathway satk00230
Organism: Sinomonas atrocyanea (Prokaryotes > Bacteria > Actinomycetota > Sinomonas)
The steps and any description are KEGG's general ones. This genome's genes are matched to them by orthology.
Class: Metabolism > Nucleotide metabolism

## De novo purine biosynthesis, PRPP + glutamine => IMP (module M00048, complete in this genome)
Step 1: 5-Phospho-alpha-D-ribose 1-diphosphate + L-Glutamine => 5-Phosphoribosylamine. 5-Phosphoribosylamine + Diphosphate + L-Glutamate <=> L-Glutamine + 5-Phospho-alpha-D-ribose 1-diphosphate + H2O (R01072, EC 2.4.2.14). Catalysed by amidophosphoribosyltransferase: SA2016_3348.
Step 2: 5-Phosphoribosylamine => 5'-Phosphoribosylglycinamide. ATP + 5-Phosphoribosylamine + Glycine <=> ADP + Orthophosphate + 5'-Phosphoribosylglycinamide (R04144, EC 6.3.4.13). Catalysed by phosphoribosylamine---glycine ligase: SA2016_3324.
Step 3: 5'-Phosphoribosylglycinamide => 5'-Phosphoribosyl-N-formylglycinamide. 10-Formyltetrahydrofolate + 5'-Phosphoribosylglycinamide <=> Tetrahydrofolate + 5'-Phosphoribosyl-N-formylglycinamide (R04325, EC 2.1.2.2). Catalysed by phosphoribosylglycinamide formyltransferase 1: SA2016_1346.
Step 4: 5'-Phosphoribosyl-N-formylglycinamide => 2-(Formamido)-N1-(5'-phosphoribosyl)acetamidine. ATP + 5'-Phosphoribosyl-N-formylglycinamide + L-Glutamine + H2O <=> ADP + Orthophosphate + 2-(Formamido)-N1-(5'-phosphoribosyl)acetamidine + L-Glutamate (R04463, EC 6.3.5.3). Catalysed by phosphoribosylformylglycinamidine synthase subunit PurS: SA2016_0512; phosphoribosylformylglycinamidine synthase subunit PurQ / glutaminase: SA2016_0511; phosphoribosylformylglycinamidine synthase subunit PurL: SA2016_0510.
Step 5: 2-(Formamido)-N1-(5'-phosphoribosyl)acetamidine => Aminoimidazole ribotide. ATP + 2-(Formamido)-N1-(5'-phosphoribosyl)acetamidine <=> ADP + Orthophosphate + Aminoimidazole ribotide (R04208, EC 6.3.3.1). Catalysed by phosphoribosylformylglycinamidine cyclo-ligase: SA2016_3349.
Step 6: Aminoimidazole ribotide => 5-Carboxyamino-1-(5-phospho-D-ribosyl)imidazole. ATP + Aminoimidazole ribotide + HCO3- <=> ADP + Orthophosphate + 5-Carboxyamino-1-(5-phospho-D-ribosyl)imidazole (R07404, EC 6.3.4.18). Catalysed by 5-(carboxyamino)imidazole ribonucleotide synthase: SA2016_1440.
Step 7: 5-Carboxyamino-1-(5-phospho-D-ribosyl)imidazole <=> 1-(5-Phospho-D-ribosyl)-5-amino-4-imidazolecarboxylate (R07405, EC 5.4.99.18). Catalysed by 5-(carboxyamino)imidazole ribonucleotide mutase: SA2016_1439.
Step 8: 1-(5-Phospho-D-ribosyl)-5-amino-4-imidazolecarboxylate <=> 1-(5'-Phosphoribosyl)-5-amino-4-(N-succinocarboxamide)-imidazole. ATP + 1-(5-Phospho-D-ribosyl)-5-amino-4-imidazolecarboxylate + L-Aspartate <=> ADP + Orthophosphate + 1-(5'-Phosphoribosyl)-5-amino-4-(N-succinocarboxamide)-imidazole (R04591, EC 6.3.2.6). Catalysed by phosphoribosylaminoimidazole-succinocarboxamide synthase: SA2016_3323.
Step 9: 1-(5'-Phosphoribosyl)-5-amino-4-(N-succinocarboxamide)-imidazole <=> 1-(5'-Phosphoribosyl)-5-amino-4-imidazolecarboxamide. 1-(5'-Phosphoribosyl)-5-amino-4-(N-succinocarboxamide)-imidazole <=> Fumarate + 1-(5'-Phosphoribosyl)-5-amino-4-imidazolecarboxamide (R04559, EC 4.3.2.2). Catalysed by adenylosuccinate lyase: SA2016_3723.
Step 10: 1-(5'-Phosphoribosyl)-5-amino-4-imidazolecarboxamide => 1-(5'-Phosphoribosyl)-5-formamido-4-imidazolecarboxamide. 10-Formyltetrahydrofolate + 1-(5'-Phosphoribosyl)-5-amino-4-imidazolecarboxamide <=> Tetrahydrofolate + 1-(5'-Phosphoribosyl)-5-formamido-4-imidazolecarboxamide (R04560, EC 2.1.2.3). Catalysed by phosphoribosylaminoimidazolecarboxamide formyltransferase / IMP cyclohydrolase: SA2016_1351.
Step 11: 1-(5'-Phosphoribosyl)-5-formamido-4-imidazolecarboxamide <=> IMP. IMP + H2O <=> 1-(5'-Phosphoribosyl)-5-formamido-4-imidazolecarboxamide (R01127, EC 3.5.4.10). Catalysed by phosphoribosylaminoimidazolecarboxamide formyltransferase / IMP cyclohydrolase: SA2016_1351.

## Guanine ribonucleotide biosynthesis, IMP => GDP,GTP (module M00050, complete in this genome)
Step 1: IMP => Xanthosine 5'-phosphate. IMP + NAD+ + H2O <=> Xanthosine 5'-phosphate + NADH + H+ (R01130, EC 1.1.1.205). Catalysed by IMP dehydrogenase: SA2016_2794, SA2016_2795.
Step 2: Xanthosine 5'-phosphate => GMP. ATP + Xanthosine 5'-phosphate + Ammonia <=> AMP + Diphosphate + GMP (R01230, EC 6.3.5.2). Catalysed by GMP synthase (glutamine-hydrolysing): SA2016_2789, SA2016_4044. Alternatively: ATP + Xanthosine 5'-phosphate + L-Glutamine + H2O <=> AMP + Diphosphate + GMP + L-Glutamate (R01231, EC 6.3.5.2). Catalysed by GMP synthase (glutamine-hydrolysing): SA2016_2789, SA2016_4044.
Step 3: GMP <=> GDP. ATP + GMP <=> ADP + GDP (R00332, EC 2.7.4.8). Catalysed by guanylate kinase: SA2016_2139.
Step 4: GDP <=> GTP. ATP + GDP <=> ADP + GTP (R00330, EC 2.7.4.6). Catalysed by nucleoside-diphosphate kinase: SA2016_2330.

## Adenine ribonucleotide biosynthesis, IMP => ADP,ATP (module M00049, complete in this genome)
Step 1: IMP => N6-(1,2-Dicarboxyethyl)-AMP. GTP + IMP + L-Aspartate <=> GDP + Orthophosphate + N6-(1,2-Dicarboxyethyl)-AMP (R01135, EC 6.3.4.4). Catalysed by adenylosuccinate synthase: SA2016_0484.
Step 2: N6-(1,2-Dicarboxyethyl)-AMP => AMP. N6-(1,2-Dicarboxyethyl)-AMP <=> Fumarate + AMP (R01083, EC 4.3.2.2). Catalysed by adenylosuccinate lyase: SA2016_3723.
Step 3: AMP <=> ADP. ATP + AMP <=> 2 ADP (R00127, EC 2.7.4.3). Catalysed by adenylate kinase: SA2016_3001.
Step 4: ADP <=> ATP. ATP + NDP <=> ADP + Nucleoside triphosphate (R00331, EC 2.7.4.6). Catalysed by nucleoside-diphosphate kinase: SA2016_2330.

## Deoxyribonucleotide biosynthesis, ADP/GDP/CDP/UDP => dATP/dGTP/dCTP/dUTP (module M00053, complete in this genome)
Step 1: ADP => dADP. dADP + Thioredoxin disulfide + H2O <=> Thioredoxin + ADP (R02017, EC 1.17.4.1). Catalysed by ribonucleoside-diphosphate reductase alpha chain: SA2016_2290; ribonucleoside-diphosphate reductase beta chain: SA2016_2289.
Step 2: dADP <=> dATP. ATP + dADP <=> ADP + dATP (R01137, EC 2.7.4.6). Catalysed by nucleoside-diphosphate kinase: SA2016_2330.
Step 3: New starting compound: GDP => dGDP. dGDP + Thioredoxin disulfide + H2O <=> GDP + Thioredoxin (R02019, EC 1.17.4.1). Catalysed by ribonucleoside-diphosphate reductase alpha chain: SA2016_2290; ribonucleoside-diphosphate reductase beta chain: SA2016_2289.
Step 4: dGDP <=> dGTP. ATP + dGDP <=> ADP + dGTP (R01857, EC 2.7.4.6). Catalysed by nucleoside-diphosphate kinase: SA2016_2330.
Step 5: New starting compound: CDP => dCDP. dCDP + Thioredoxin disulfide + H2O <=> Thioredoxin + CDP (R02024, EC 1.17.4.1). Catalysed by ribonucleoside-diphosphate reductase alpha chain: SA2016_2290; ribonucleoside-diphosphate reductase beta chain: SA2016_2289.
Step 6: dCDP => dCTP. ATP + dCDP <=> ADP + dCTP (R02326, EC 2.7.4.6). Catalysed by nucleoside-diphosphate kinase: SA2016_2330.
Step 7: New starting compound: UDP => dUDP. dUDP + Thioredoxin disulfide + H2O <=> Thioredoxin + UDP (R02018, EC 1.17.4.1). Catalysed by ribonucleoside-diphosphate reductase alpha chain: SA2016_2290; ribonucleoside-diphosphate reductase beta chain: SA2016_2289.
Step 8: dUDP => dUTP. ATP + dUDP <=> ADP + dUTP (R02331, EC 2.7.4.6). Catalysed by nucleoside-diphosphate kinase: SA2016_2330.

## Purine degradation, xanthine => urea (module M00546, partly present)
Step 1: Xanthine => Urate. Reaction R02103 or R02107. No gene is listed for this step.
Step 2: Urate => 5-Hydroxyisourate. Urate + Oxygen + H2O <=> 5-Hydroxyisourate + Hydrogen peroxide (R02106, EC 1.7.3.3). Catalysed by urate oxidase: SA2016_3345.
Step 3: 5-Hydroxyisourate => 5-Hydroxy-2-oxo-4-ureido-2,5-dihydro-1H-imidazole-5-carboxylate. 5-Hydroxyisourate + H2O <=> 5-Hydroxy-2-oxo-4-ureido-2,5-dihydro-1H-imidazole-5-carboxylate (R06601, EC 3.5.2.17). Catalysed by 5-hydroxyisourate hydrolase: SA2016_3344.
Step 4: 5-Hydroxy-2-oxo-4-ureido-2,5-dihydro-1H-imidazole-5-carboxylate => (S)-Allantoin. 5-Hydroxy-2-oxo-4-ureido-2,5-dihydro-1H-imidazole-5-carboxylate <=> (S)-Allantoin + CO2 (R06604, EC 4.1.1.97). Catalysed by 2-oxo-4-hydroxy-4-carboxy-5-ureidoimidazoline decarboxylase: SA2016_3343.
Step 5: (S)-Allantoin <=> Allantoate. (S)-Allantoin + H2O <=> Allantoate (R02425, EC 3.5.2.5). Catalysed by allantoinase: SA2016_3341.
Step 6: Allantoate <=> Urea. Reaction R02422. No gene is listed for this step.

## Adenine ribonucleotide degradation, AMP => Urate (module M00958, partly present)
Step 1: AMP => IMP. Reaction R00181. No gene is listed for this step.
Step 2: IMP => Inosine. IMP + H2O <=> Inosine + Orthophosphate (R01126, EC 3.1.3.5). Catalysed by 5'-nucleotidase: SA2016_0433.
Step 3: From the substrate of step 1: AMP => Adenosine. AMP + H2O <=> Adenosine + Orthophosphate (R00183, EC 3.1.3.5). Catalysed by 5'-nucleotidase: SA2016_0433.
Step 4: Adenosine => Inosine. Adenosine + H2O <=> Inosine + Ammonia (R01560, EC 3.5.4.4). Catalysed by adenosine deaminase: SA2016_1393; purine-nucleoside/S-methyl-5'-thioadenosine phosphorylase / adenosine deaminase: SA2016_1817.
Step 5: Inosine <=> Hypoxanthine. Inosine + Orthophosphate <=> Hypoxanthine + alpha-D-Ribose 1-phosphate (R01863, EC 2.4.2.1). Catalysed by purine-nucleoside phosphorylase: SA2016_1518; purine-nucleoside/S-methyl-5'-thioadenosine phosphorylase / adenosine deaminase: SA2016_1817.
Step 6: Hypoxanthine => Xanthine. Reaction R01768 or R01769. No gene is listed for this step.
Step 7: Xanthine => Urate. Reaction R02103 or R02107. No gene is listed for this step.

## Guanine ribonucleotide degradation, GMP => Urate (module M00959, partly present)
Step 1: GMP => Guanosine. GMP + H2O <=> Guanosine + Orthophosphate (R01227, EC 3.1.3.5). Catalysed by 5'-nucleotidase: SA2016_0433.
Step 2: Guanosine <=> Guanine. Guanosine + Orthophosphate <=> Guanine + alpha-D-Ribose 1-phosphate (R02147, EC 2.4.2.1). Catalysed by purine-nucleoside phosphorylase: SA2016_1518; purine-nucleoside/S-methyl-5'-thioadenosine phosphorylase / adenosine deaminase: SA2016_1817.
Step 3: Guanine => Xanthine. Guanine + H2O <=> Xanthine + Ammonia (R01676, EC 3.5.4.3). Catalysed by guanine deaminase: SA2016_3124.
Step 4: Xanthine => Urate. Reaction R02103 or R02107. No gene is listed for this step.

## Further reactions
  D-Ribose 5-phosphate => 5-Phospho-alpha-D-ribose 1-diphosphate. ATP + D-Ribose 5-phosphate <=> AMP + 5-Phospho-alpha-D-ribose 1-diphosphate (R01049, EC 2.7.6.1). Catalysed by ribose-phosphate pyrophosphokinase: SA2016_1468.
  1-(5'-Phosphoribosyl)-5-amino-4-imidazolecarboxamide <=> 5-Amino-4-imidazolecarboxyamide. 1-(5'-Phosphoribosyl)-5-amino-4-imidazolecarboxamide + Diphosphate <=> 5-Amino-4-imidazolecarboxyamide + 5-Phospho-alpha-D-ribose 1-diphosphate (R04378, EC 2.4.2.7). Catalysed by adenine phosphoribosyltransferase: SA2016_1740.
  Adenine => Hypoxanthine. Adenine + H2O <=> Hypoxanthine + Ammonia (R01244, EC 3.5.4.2). Catalysed by adenine deaminase: SA2016_1201.
  Hypoxanthine => IMP. IMP + Diphosphate <=> Hypoxanthine + 5-Phospho-alpha-D-ribose 1-diphosphate (R01132, EC 2.4.2.8). Catalysed by hypoxanthine phosphoribosyltransferase: SA2016_0270.
  Adenine <=> Deoxyadenosine. Deoxyadenosine + Orthophosphate <=> Adenine + 2-Deoxy-D-ribose 1-phosphate (R02557, EC 2.4.2.1). Catalysed by purine-nucleoside phosphorylase: SA2016_1518.
  dAMP <=> dADP. ATP + dAMP <=> ADP + dADP (R01547, EC 2.7.4.3). Catalysed by adenylate kinase: SA2016_3001.
  dAMP <=> Deoxyadenosine. dAMP + H2O <=> Deoxyadenosine + Orthophosphate (R02088, EC 3.1.3.5). Catalysed by 5'-nucleotidase: SA2016_0433.
  Deoxyadenosine => Deoxyinosine. Deoxyadenosine + H2O <=> Deoxyinosine + Ammonia (R02556, EC 3.5.4.4). Catalysed by adenosine deaminase: SA2016_1393.
  Deoxyinosine <=> Hypoxanthine. Deoxyinosine + Orthophosphate <=> Hypoxanthine + 2-Deoxy-D-ribose 1-phosphate (R02748, EC 2.4.2.1). Catalysed by purine-nucleoside phosphorylase: SA2016_1518.
  AMP <=> Adenine. AMP + Diphosphate <=> Adenine + 5-Phospho-alpha-D-ribose 1-diphosphate (R00190, EC 2.4.2.7). Catalysed by adenine phosphoribosyltransferase: SA2016_1740.
  Inosine => Hypoxanthine. Inosine + H2O <=> Hypoxanthine + D-Ribose (R01770, EC 3.2.2.1). Catalysed by purine nucleosidase: SA2016_1883.
  Adenosine => Adenine. Adenosine + H2O <=> Adenine + D-Ribose (R01245, EC 3.2.2.1). Catalysed by purine nucleosidase: SA2016_1883.
  Adenosine <=> Adenine. Adenosine + Orthophosphate <=> Adenine + alpha-D-Ribose 1-phosphate (R01561, EC 2.4.2.1). Catalysed by purine-nucleoside phosphorylase: SA2016_1518; purine-nucleoside/S-methyl-5'-thioadenosine phosphorylase / adenosine deaminase: SA2016_1817.
  Xanthine => Xanthosine 5'-phosphate. Xanthosine 5'-phosphate + Diphosphate <=> Xanthine + 5-Phospho-alpha-D-ribose 1-diphosphate (R02142, EC 2.4.2.8). Catalysed by hypoxanthine phosphoribosyltransferase: SA2016_0270.
  Xanthosine 5'-phosphate => Xanthosine. Xanthosine 5'-phosphate + H2O <=> Xanthosine + Orthophosphate (R02719, EC 3.1.3.5). Catalysed by 5'-nucleotidase: SA2016_0433.
  Xanthosine => Xanthine. Xanthosine + H2O <=> Xanthine + D-Ribose (R02143, EC 3.2.2.1). Catalysed by purine nucleosidase: SA2016_1883.
  Xanthosine <=> Xanthine. Xanthosine + Orthophosphate <=> Xanthine + alpha-D-Ribose 1-phosphate (R02297, EC 2.4.2.1). Catalysed by purine-nucleoside phosphorylase: SA2016_1518.
  (S)-Allantoin <=> (R)(-)-Allantoin (R03925, EC 5.1.99.3). Catalysed by allantoin racemase: SA2016_0170, SA2016_1425, SA2016_3967.
  (S)-Ureidoglycine => (S)-Ureidoglycolate. (S)-Ureidoglycine + H2O <=> (S)-Ureidoglycolate + Ammonia (R05554, EC 3.5.3.26). Catalysed by (S)-ureidoglycine aminohydrolase: SA2016_3335.
  Urea => HCO3- + Ammonia. Urea + 2 H2O <=> HCO3- + 2 Ammonia (R13420, EC 3.5.1.5). Catalysed by urease subunit alpha: SA2016_0125; urease subunit beta: SA2016_0124; urease subunit gamma: SA2016_0123.
  ADP => P1,P4-Bis(5'-adenosyl)tetraphosphate. ADP + ATP <=> Orthophosphate + P1,P4-Bis(5'-adenosyl)tetraphosphate (R00126, EC 2.7.7.53). Catalysed by ATP adenylyltransferase: SA2016_0839, SA2016_2202.
  ATP => 3',5'-Cyclic AMP. ATP <=> 3',5'-Cyclic AMP + Diphosphate (R00089, EC 4.6.1.1). Catalysed by adenylate cyclase: SA2016_1545.
  Guanosine => Guanine. Guanosine + H2O <=> Guanine + D-Ribose (R01677, EC 3.2.2.1). Catalysed by purine nucleosidase: SA2016_1883.
  Guanine => GMP. GMP + Diphosphate <=> Guanine + 5-Phospho-alpha-D-ribose 1-diphosphate (R01229, EC 2.4.2.8). Catalysed by hypoxanthine phosphoribosyltransferase: SA2016_0270.
  dGTP => dGMP. dGTP + H2O <=> dGMP + Diphosphate (R01855, EC 3.6.1.-). Catalysed by XTP/dITP diphosphohydrolase: SA2016_2502.
  dGMP <=> Deoxyguanosine. dGMP + H2O <=> Deoxyguanosine + Orthophosphate (R01968, EC 3.1.3.5). Catalysed by 5'-nucleotidase: SA2016_0433.
  dGMP <=> dGDP. ATP + dGMP <=> ADP + dGDP (R02090, EC 2.7.4.8). Catalysed by guanylate kinase: SA2016_2139.
  N6-Succino-2-amino-2'-deoxyadenylate => dZMP. N6-Succino-2-amino-2'-deoxyadenylate <=> dZMP + Fumarate (R12851, EC 4.3.2.2). Catalysed by adenylosuccinate lyase: SA2016_3723.
  dZMP => dZDP. dZMP + ATP <=> dZDP + ADP (R12852, EC 2.7.4.8). Catalysed by guanylate kinase: SA2016_2139.
  dZDP => dZTP. dZDP + ATP <=> dZTP + ADP (R12853, EC 2.7.4.6). Catalysed by nucleoside-diphosphate kinase: SA2016_2330.
  Deoxyguanosine <=> Guanine. Deoxyguanosine + Orthophosphate <=> Guanine + 2-Deoxy-D-ribose 1-phosphate (R01969, EC 2.4.2.1). Catalysed by purine-nucleoside phosphorylase: SA2016_1518.
  dGTP => Deoxyguanosine. dGTP + H2O <=> Deoxyguanosine + Triphosphate (R01856, EC 3.1.5.1). Catalysed by dGTPase: SA2016_1598.
  GTP => Guanosine 3'-diphosphate 5'-triphosphate. ATP + GTP <=> AMP + Guanosine 3'-diphosphate 5'-triphosphate (R00429, EC 2.7.6.5). Catalysed by GTP diphosphokinase / guanosine-3',5'-bis(diphosphate) 3'-diphosphatase: SA2016_2169; GTP pyrophosphokinase: SA2016_0233.
  Guanosine 3'-diphosphate 5'-triphosphate <=> Guanosine 3',5'-bis(diphosphate). Guanosine 3'-diphosphate 5'-triphosphate + H2O <=> Guanosine 3',5'-bis(diphosphate) + Orthophosphate (R03409, EC 3.6.1.11, 3.6.1.40). Catalysed by exopolyphosphatase / guanosine-5'-triphosphate,3'-diphosphate pyrophosphatase: SA2016_1398, SA2016_3282.
  Guanosine 3',5'-bis(diphosphate) <=> GDP. Guanosine 3',5'-bis(diphosphate) + H2O <=> GDP + Diphosphate (R00336, EC 3.1.7.2). Catalysed by GTP diphosphokinase / guanosine-3',5'-bis(diphosphate) 3'-diphosphatase: SA2016_2169.
  GTP => 3',5'-Cyclic GMP. GTP <=> 3',5'-Cyclic GMP + Diphosphate (R00434, EC 4.6.1.1). Catalysed by adenylate cyclase: SA2016_1545.
  IDP <=> ITP. ATP + IDP <=> ADP + ITP (R00722, EC 2.7.4.6). Catalysed by nucleoside-diphosphate kinase: SA2016_2330.
  ITP => IMP. ITP + H2O <=> IMP + Diphosphate (R00720, EC 3.6.1.66). Catalysed by XTP/dITP diphosphohydrolase: SA2016_2502.
  alpha-D-Ribose 1-phosphate <=> D-Ribose 5-phosphate (R01057, EC 5.4.2.2). Catalysed by phosphoglucomutase: SA2016_0253.
  XTP => Xanthosine 5'-phosphate. XTP + H2O <=> Xanthosine 5'-phosphate + Diphosphate (R02720, EC 3.6.1.66). Catalysed by XTP/dITP diphosphohydrolase: SA2016_2502.
  dIDP <=> dITP. ATP + dIDP <=> ADP + dITP (R03530, EC 2.7.4.6). Catalysed by nucleoside-diphosphate kinase: SA2016_2330.
  dITP => 2'-Deoxyinosine 5'-phosphate. dITP + H2O <=> 2'-Deoxyinosine 5'-phosphate + Diphosphate (R03531, EC 3.6.1.66). Catalysed by XTP/dITP diphosphohydrolase: SA2016_2502.
  Sulfate => Adenylyl sulfate. ATP + Sulfate <=> Diphosphate + Adenylyl sulfate (R00529, EC 2.7.7.4). Catalysed by sulfate adenylyltransferase subunit 1: SA2016_3152; sulfate adenylyltransferase subunit 2: SA2016_3153.
  Adenylyl sulfate => P1,P4-Bis(5'-adenosyl)tetraphosphate. Adenylyl sulfate + ATP <=> Sulfate + P1,P4-Bis(5'-adenosyl)tetraphosphate (R01618, EC 2.7.7.53). Catalysed by ATP adenylyltransferase: SA2016_0839, SA2016_2202.

## Modules complete in this genome
  De novo purine biosynthesis, PRPP + glutamine => IMP (M00048)
  Adenine ribonucleotide biosynthesis, IMP => ADP,ATP (M00049)
  Guanine ribonucleotide biosynthesis, IMP => GDP,GTP (M00050)
  Deoxyribonucleotide biosynthesis, ADP/GDP/CDP/UDP => dATP/dGTP/dCTP/dUTP (M00053)
  PRPP biosynthesis, ribose-5P => PRPP (M00005)
